Target: A6JGI2
Organism: Rattus norvegicus (translated from human by orthology)
Evidence: text mining, prediction, high-throughput screens or automatic expansion of pathway diagrams; not curated as such by hand
Identifier: A6JGI2

Text-mined or predicted regulation:
- Pitx2 (Pituitary homeobox 2) induces transcription of A6JGI2 [GEREDB; PMID 10662647, 18222420]
- A6I1X6 induces transcription of A6JGI2 [ExTRI; PMID 17068183]
- A6J8Q1 induces transcription of A6JGI2 [ExTRI; PMID 24161396]
- Dlx5 induces transcription of A6JGI2 [ExTRI; PMID 17068183]
- Eomes induces transcription of A6JGI2 [ExTRI; PMID 17068183]
- Foxo1 (Forkhead box protein O1) induces transcription of A6JGI2 [TFactS, DoRothEA confidence D; PMID 17609436]
- Gata6 (Transcription factor GATA-6) induces transcription of A6JGI2 [ExTRI; PMID 17068183]
- Hlx (H2.0-like homeobox protein) induces transcription of A6JGI2 [ExTRI; PMID 17068183]
- Hsf1 induces transcription of A6JGI2 [GEREDB; PMID 12646161]
- Id2 (DNA-binding protein inhibitor ID-2) induces transcription of A6JGI2 [ExTRI; PMID 17068183]
- Otx2 induces transcription of A6JGI2 [ExTRI; PMID 19615442]
- Zfp42 induces transcription of A6JGI2 [ExTRI; PMID 17068183]
- Zfp42 induces transcription of A6JGI2 [ExTRI; PMID 17068183]
- Transcription factors without a cited paper, each regulates transcription of A6JGI2: Egr1, Foxa1, Hnf4a, Zfp263 [PAZAR, DoRothEA confidence D]; Ets1 [JASPAR, PAZAR, DoRothEA confidence C]; Smad3 [IntAct, DoRothEA confidence D]; Smad4 [ReMap, DoRothEA confidence D]